Carbohydrate-active enzymes of one genome, by CAZy family (locus or protein name [GenBank protein]).
Glycoside Hydrolases (GH) in 118 proteins; GlycosylTransferases (GT) in 80 proteins; Polysaccharide Lyases (PL) in 3 proteins; Carbohydrate Esterases (CE) in 5 proteins; Auxiliary Activitys (AA) in 5 proteins; Carbohydrate-Binding Modules (CBM) in 32 proteins

GH1
  SRIMHP_23550 [UTH97100.1]
  SRIMHP_24930 (Bglb1) [UTH97367.1]
GH2
  SRIMHP_37480 (CbgA) [UTH99840.1]
  SRIMHP_38395 (Uida2) [UTI00012.1]
  SRIMHP_37275 (LacZ) [UTH99799.1]
  SRIMHP_01255 (Uida1) [UTH92746.1]
GH3
  SRIMHP_36795 (Ybbd3) [UTH99703.1]
  SRIMHP_11145 (Ybbd1) [UTH94679.1]
  SRIMHP_25515 (Bglb2) [UTH97481.1]
  SRIMHP_23775 (Ybbd2) [UTH97144.1]
GH4
  SRIMHP_24130 (Lich1) [UTH97214.1]
  SRIMHP_24835 (Lich2) [UTH97351.1]
  SRIMHP_31055 (MelA) [UTH98573.1]
GH5
  SRIMHP_23580 [UTH97106.1]
  SRIMHP_21465 [UTH96697.1]
GH6
  SRIMHP_23350 (Cena2) [UTH97063.1]
  SRIMHP_23575 (CbhA) [UTH97105.1]
  SRIMHP_03815 (Cena1) [UTH93239.1]
GH10+CBM13+GH62
  SRIMHP_34375 (Abfb2) [UTH99229.1]
GH13
  SRIMHP_40710 (Trey2) [UTI00473.1]
  SRIMHP_41410 (Mall5) [UTI00613.1]
  SRIMHP_09970 (TreS) [UTH94446.1]
  SRIMHP_27245 (Aml1) [UTH97822.1]
  SRIMHP_27165 (Mall2) [UTH97806.1]
  SRIMHP_09965 (Glge1) [UTH94445.1]
  SRIMHP_27185 (Mall3) [UTH97810.1]
  SRIMHP_33450 (Trey1) [UTH99044.1]
  SRIMHP_38980 (Mall4) [UTI00128.1]
  SRIMHP_37440 (Aml2) [UTH99832.1]
  SRIMHP_00670 (Mall1) [UTH92630.1]
GH15
  SRIMHP_29305 [UTH98230.1]
  SRIMHP_29685 [UTH98301.1]
  SRIMHP_02275 [UTH92938.1]
GH16
  SRIMHP_29675 (GlcA) [UTH98299.1]
GH18
  SRIMHP_38455 (Chic2) (fragment) [UTI00024.1]
  SRIMHP_23545 (Chia3) [UTH97099.1]
  SRIMHP_37010 (YdhD) [UTH99746.1]
  SRIMHP_10665 [UTH94583.1]
  SRIMHP_12260 (Chid2) [UTH94896.1]
  SRIMHP_03850 (Chid1) [UTH93246.1]
  SRIMHP_01195 (Chic1) (fragment) [UTH92734.1]
  SRIMHP_02290 (Chia2) [UTH92941.1]
GH18+CBM5
  SRIMHP_37815 (Chia4) [UTH99907.1]
  SRIMHP_01835 (Chia1) [UTH92850.1]
GH20
  SRIMHP_22895 [UTH96974.1]
  SRIMHP_12710 [UTH94986.1]
  SRIMHP_23630 [UTH97115.1]
GH23
  SRIMHP_14485 (YkfC) [UTH95338.1]
GH25
  SRIMHP_09810 (Lyc1) [UTH94414.1]
  SRIMHP_15790 (Lyc2) [UTH95591.1]
  SRIMHP_10725 (Acm1) [UTH94595.1]
  SRIMHP_29225 (Acm2) [UTH98214.1]
GH27
  SRIMHP_32735 (Agaa2) [UTH98901.1]
GH27+CBM51
  SRIMHP_32200 (Agaa1) [UTH98794.1]
GH29
  SRIMHP_24245 [UTH97237.1]
GH31
  SRIMHP_06580 (YicI) [UTH93784.1]
GH33
  SRIMHP_26995 (Neda1) [UTH97772.1]
  SRIMHP_35210 (Neda2) [UTH99396.1]
GH35
  SRIMHP_28445 (BgA) [UTH98060.1]
GH38
  SRIMHP_21475 (MngB) [UTH96699.1]
GH39
  SRIMHP_30080 [UTH98380.1]
GH42
  SRIMHP_21780 (BgaB) [UTH96760.1]
GH46
  SRIMHP_34150 (CsN) [UTH99184.1]
GH51
  SRIMHP_32660 [UTH98886.1]
GH64
  SRIMHP_29680 [UTH98300.1]
GH65
  SRIMHP_19015 (Trep1) [UTH96215.1]
GH65+CBM32
  SRIMHP_23745 (Trep2) [UTH97138.1]
GH75
  SRIMHP_14815 [UTH95401.1]
GH77
  SRIMHP_24240 (MalQ) [UTH97236.1]
GH84
  SRIMHP_34225 (Nagj2) [UTH99199.1]
GH84+CBM32
  SRIMHP_24230 (Nagj1) [UTH97234.1]
GH92
  SRIMHP_06660 [UTH93800.1]
GH101
  SRIMHP_28440 [UTH98059.1]
GH109
  SRIMHP_37435 [UTH99831.1]
GH114
  SRIMHP_27490 [UTH97871.1]
GH135
  SRIMHP_27485 [UTH97870.1]
GH154
  SRIMHP_20080 [UTH96423.1]
GH171
  SRIMHP_30290 [UTH98421.1]
GH176
  SRIMHP_07940 [UTH94055.1]
GH178
  SRIMHP_26115 [UTH97597.1]
GH184
  SRIMHP_11680 [UTH94784.1]
  SRIMHP_03275 (Ripa3) [UTH93136.1]
GHnc
  SRIMHP_41965 [UTI00723.1]
  SRIMHP_21720 (Rpf1) [UTH96748.1]
  SRIMHP_26025 [UTH97579.1]
  SRIMHP_35545 (Stkp4) [UTH99462.1]
  SRIMHP_21025 [UTH96612.1]
  SRIMHP_28545 [UTH98079.1]
  SRIMHP_39535 [UTI00238.1]
  SRIMHP_11465 [UTH94741.1]
  SRIMHP_32450 [UTH98844.1]
  SRIMHP_36760 [UTH99696.1]
  SRIMHP_29450 [UTH98258.1]
  SRIMHP_29795 (Rpfb2) [UTH98323.1]
  SRIMHP_00115 [UTH92520.1]
  SRIMHP_00495 [UTH92595.1]
  SRIMHP_39155 [UTI00163.1]
  SRIMHP_41585 [UTI00648.1]
GHnc+CBM50
  SRIMHP_36615 (Rpf2) [UTH99667.1]
  SRIMHP_21960 (RpfD) [UTH96795.1]
  SRIMHP_29790 (Rpfb1) [UTH98322.1]
  SRIMHP_21965 (RpfA) [UTH96796.1]
GT1
  SRIMHP_40765 (Oled3) [UTI00484.1]
  SRIMHP_37760 (Novm4) [UTH99896.1]
  SRIMHP_21480 (Rebg2) [UTH96700.1]
  SRIMHP_08670 (Novm3) [UTH94194.1]
  SRIMHP_07325 (Novm2) [UTH93933.1]
  SRIMHP_15560 (Oled1) [UTH95547.1]
  SRIMHP_33505 (Oled2) [UTH99055.1]
  SRIMHP_37930 (Rebg3) [UTH99922.1]
  SRIMHP_01890 (Novm1) [UTH92861.1]
  SRIMHP_01720 (Rebg1) [UTH92835.1]
GT2
  SRIMHP_40775 (Wbbl5) [UTI00486.1]
  SRIMHP_40780 (Wbbl4) [UTI00487.1]
  SRIMHP_40815 [UTI00494.1]
  SRIMHP_41570 [UTI00645.1]
  SRIMHP_22675 (Epsj2) [UTH96932.1]
  SRIMHP_22680 (Tagf2) [UTH96933.1]
  SRIMHP_33555 [UTH99065.1]
  SRIMHP_33520 (Wbbl3) [UTH99058.1]
  SRIMHP_22645 (CsbB) [UTH96926.1]
  SRIMHP_22655 (Tagf1) [UTH96928.1]
  SRIMHP_22665 (Epsj1) [UTH96930.1]
  SRIMHP_30100 [UTH98384.1]
  SRIMHP_16290 [UTH95690.1]
  SRIMHP_32365 [UTH98827.1]
  SRIMHP_33515 (Wbbl2) [UTH99057.1]
  SRIMHP_22360 [UTH96872.1]
  SRIMHP_15915 [UTH95616.1]
  SRIMHP_39140 [UTI00160.1]
  SRIMHP_32565 [UTH98867.1]
  SRIMHP_23360 (Bcsa2) [UTH97065.1]
  SRIMHP_38500 [UTI00033.1]
  SRIMHP_00510 [UTH92598.1]
  SRIMHP_03805 (Bcsa1) [UTH93237.1]
  SRIMHP_03830 (PgaC) [UTH93242.1]
  SRIMHP_03325 (fragment) [UTH93146.1]
  SRIMHP_01150 [UTH92725.1]
GT4
  SRIMHP_40795 (Msha6) [UTI00490.1]
  SRIMHP_32955 (Mgta2) [UTH98945.1]
  SRIMHP_27475 (Msha4) [UTH97868.1]
  SRIMHP_29655 (Kane2) [UTH98295.1]
  SRIMHP_25340 (Msha3) [UTH97446.1]
  SRIMHP_14060 (Msha2) [UTH95254.1]
  SRIMHP_31550 (PimA) [UTH98664.1]
  SRIMHP_33535 (Msha5) [UTH99061.1]
  SRIMHP_25420 (Kane1) [UTH97462.1]
  SRIMHP_26105 [UTH97595.1]
  SRIMHP_32960 (PimC) [UTH98946.1]
  SRIMHP_22660 (Tage3) [UTH96929.1]
  SRIMHP_11480 (Msha1) [UTH94744.1]
  SRIMHP_27720 (PimB) [UTH97916.1]
  SRIMHP_05810 (Tage2) [UTH93634.1]
  SRIMHP_03755 (Tage1) [UTH93227.1]
GT9
  SRIMHP_40835 (Rfaq2) [UTI00498.1]
  SRIMHP_40805 (Rfaf2) [UTI00492.1]
  SRIMHP_33545 (Rfaf1) [UTH99063.1]
  SRIMHP_33575 (Rfaq1) [UTH99069.1]
GT20
  SRIMHP_13850 (OtsA) [UTH95213.1]
GT28
  SRIMHP_10170 (Murg1) [UTH94486.1]
  SRIMHP_28000 (Murg2) [UTH97971.1]
GT35
  SRIMHP_09955 (MalP) [UTH94443.1]
GT39
  SRIMHP_21700 (PmT) [UTH96744.1]
GT51
  SRIMHP_15485 (PbpG) [UTH95533.1]
  SRIMHP_17085 (Pona3) [UTH95845.1]
  SRIMHP_23185 (Pona4) [UTH97030.1]
  SRIMHP_12065 (Pona2) [UTH94857.1]
  SRIMHP_11215 (Pona1) [UTH94693.1]
GT81
  SRIMHP_13845 (GpgS) [UTH95212.1]
GT87
  SRIMHP_13750 [UTH95193.1]
  SRIMHP_24640 (PimE) [UTH97313.1]
GT119
  SRIMHP_24500 (MrdB) [UTH97286.1]
  SRIMHP_27995 (Ftsw4) [UTH97970.1]
  SRIMHP_17330 (Ftsw2) [UTH95892.1]
  SRIMHP_10625 (Ftsw1) [UTH94575.1]
  SRIMHP_20025 (Ftsw3) [UTH96412.1]
GTnc
  SRIMHP_40800 [UTI00491.1]
  SRIMHP_29905 [UTH98345.1]
  SRIMHP_30095 [UTH98383.1]
  SRIMHP_33540 [UTH99062.1]
  SRIMHP_22430 (Wbbl1) [UTH96886.1]
  SRIMHP_36150 [UTH99577.1]
PL8
  SRIMHP_09380 (XlY) [UTH94328.1]
PL9
  SRIMHP_05975 (PelL) [UTH93667.1]
PL31
  SRIMHP_28575 [UTH98085.1]
CE4
  SRIMHP_35670 (Pgda2) [UTH99487.1]
CE7
  SRIMHP_37245 (AxeA) [UTH99793.1]
CE9
  SRIMHP_13875 (NagA) [UTH95218.1]
CE14
  SRIMHP_12375 (Mca3) [UTH94919.1]
  SRIMHP_11750 (Mshb2) [UTH94798.1]
AA10
  SRIMHP_30010 (Gbpa4) [UTH98366.1]
  SRIMHP_23960 (Gbpa3) [UTH97181.1]
  SRIMHP_23395 (Gbpa1) [UTH97071.1]
  SRIMHP_35565 (Gbpa5) [UTH99466.1]
  SRIMHP_23400 (Gbpa2) [UTH97072.1]
CBM2+GH18
  SRIMHP_10385 (ChtA) [UTH94529.1]
CBM12
  SRIMHP_05130 (A-lP) [UTH93500.1]
  SRIMHP_34800 (Pcag2) [UTH99314.1]
CBM12+GH19
  SRIMHP_04610 [UTH93396.1]
CBM13
  SRIMHP_18155 (Abfb1) [UTH96055.1]
  SRIMHP_32885 [UTH98931.1]
CBM13+GH74
  SRIMHP_34380 [UTH99230.1]
CBM16+GH18
  SRIMHP_09570 [UTH94366.1]
CBM32+GH87
  SRIMHP_41405 [UTI00612.1]
  SRIMHP_38975 [UTI00127.1]
  SRIMHP_00675 [UTH92631.1]
CBM35
  SRIMHP_13885 [UTH95220.1]
CBM42
  SRIMHP_34370 [UTH99228.1]
CBM48+GH13
  SRIMHP_40715 (Glgx4) [UTI00474.1]
  SRIMHP_40670 (Trez2) [UTI00465.1]
  SRIMHP_27250 (PulA) [UTH97823.1]
  SRIMHP_36845 (Glgx3) [UTH99713.1]
  SRIMHP_09870 (Glgx1) [UTH94426.1]
  SRIMHP_33455 (Glgx2) [UTH99045.1]
  SRIMHP_33410 (Trez1) [UTH99036.1]
  SRIMHP_09980 (GlgB) [UTH94448.1]
CBM50
  SRIMHP_28190 (Mepm3) [UTH98009.1]

This is Streptomyces rimosus subsp. rimosus HP126.